# Cell cycle organisation > cell cycle control > cyclin-dependent regulation > cyclin-dependent protein kinase inhibitor activities > inhibitor (KRP/ICK)

Organism: Triticum aestivum
Source: MapMan bin assignment (PLAZA 5.0)

Genes assigned to this bin (13):
- LOC123121011 (cyclin-dependent kinase inhibitor 4)
- LOC123116285 (cyclin-dependent kinase inhibitor 6)
- LOC123138367 (cyclin-dependent kinase inhibitor 1)
- LOC123181010 (cyclin-dependent kinase inhibitor 4)
- LOC123045196 (cyclin-dependent kinase inhibitor 4)
- LOC123149734 (cyclin-dependent kinase inhibitor 1)
- TraesCS6A03G0831500
- LOC123105874 (cyclin-dependent kinase inhibitor 5)
- TraesCS6D03G0705200
- LOC123107165 (cyclin-dependent kinase inhibitor 6)
- LOC123162120 (cyclin-dependent kinase inhibitor 1)
- LOC123124908 (cyclin-dependent kinase inhibitor 6)
- LOC123169282 (cyclin-dependent kinase inhibitor 1)

Identifier: 13.1.1.3.1
Parent bin: Cell cycle organisation > cell cycle control > cyclin-dependent regulation > cyclin-dependent protein kinase inhibitor activities
